LPS core biosynthesis in Halanaerobium kushneri

Class: Bacterial outer membrane biogenesis. Proteins placed by automatic annotation (unreviewed entries).

Member: lipid IVA 3-deoxy-D-manno-octulosonic acid transferase (EC 2.4.99.12). Genes: SAMN05421834_12313 (A0A1N7AG38), SAMN05421834_13215 (A0A1N7BKI2)
  lipid IVA (E. coli) + CMP-3-deoxy-beta-D-manno-octulosonate = alpha-Kdo-(2->6)-lipid IVA (E. coli) + CMP + H(+) [RHEA:28066]
